One subsystem of EMBL GEMs Moheibacter sediminis CGMCC 1 12708, a genome-scale metabolic model of Moheibacter sediminis CGMCC 1 12708: 69 reactions and 24 genes.
The model file names no subsystems; reactions are grouped by the subsystem or pathway that their identifiers have in BiGG, VMH, KEGG or MetaCyc, so a group may be only a fragment of its pathway.

1. 3-deoxy -D-manno-octulosonic -acid 8-phosphate synthase, EC 2.5.1.55
   D-Arabinose 5-phosphate + H2O + Phosphoenolpyruvate -> 3-Deoxy-D-manno-octulosonate 8-phosphate + Phosphate  (cytosol)
   Genes: WP_084017093.1

2. 3-deoxy-manno-octulosonate-8-phosphatase, EC 3.1.3.45
   H2O + 3-Deoxy-D-manno-octulosonate 8-phosphate -> 3-Deoxy-D-manno-2-octulosonate + Phosphate  (cytosol)
   Genes: WP_084016621.1

3. 3-deoxy-manno-octulosonate cytidylyltransferase, EC 2.7.7.38
   CTP + 3-Deoxy-D-manno-2-octulosonate -> CMP-3-deoxy-D-manno-octulosonate + Diphosphate  (cytosol)
   Genes: WP_084016888.1

4. 3-deoxy-D-manno-octulosonic acid transferase, EC 2.4.99.12
   CMP-3-deoxy-D-manno-octulosonate + 2,3,2'3'-Tetrakis(beta-hydroxymyristoyl)-D-glucosaminyl-1,6-beta-D-glucosamine 1,4'-bisphosphate -> CMP + H+ + KDO-lipid IV(A)  (cytosol)
   Genes: WP_084017720.1

5. 3-deoxy-D-manno-octulosonic acid transferase, EC 2.4.99.13
   CMP-3-deoxy-D-manno-octulosonate + KDO-lipid IV(A) -> CMP + H+ + KDO(2)-lipid IV(A)  (cytosol)
   Genes: WP_084017720.1

6. Endotoxin Synthesis (lauroyl transferase), EC 2.3.1.241
   Dodecanoyl-ACP (n-C12:0ACP) + KDO(2)-lipid IV(A) -> Acyl carrier protein + KDO(2)-lipid IV(A) with laurate  (cytosol)

7. UDP-N-acetylglucosamine acyltransferase, EC 2.3.1.129
   (R)-3-Hydroxytetradecanoyl-[acyl-carrier protein] + UDP-N-acetyl-D-glucosamine <-> Acyl carrier protein + UDP-3-O-(3-hydroxytetradecanoyl)-N-acetylglucosamine  (cytosol)
   Genes: WP_084017104.1 or (WP_084015977.1 and WP_084017104.1)

8. UDP-2-N-acetylglucose-2,3-diamine acyltransferase
   (R)-3-Hydroxytetradecanoyl-[acyl-carrier protein] + UDP-2-N-acetylglucose-2,3-diamine <-> Acyl carrier protein + H+ + UDP-3-N-(3-hydroxytetradecanoyl)-2-N-acetylglucosediamine  (cytosol)
   Genes: WP_084017104.1

9. UDP-3-N-2-N-acetylglucosediamine deacetylase
   H2O + UDP-3-N-(3-hydroxytetradecanoyl)-2-N-acetylglucosediamine -> Acetate + UDP-3-N-(3-hydroxytetradecanoyl)-glucose-2,3-diamine  (cytosol)

10. UDP-3-N-(3-hydroxymyristoyl)glucosediamine 2-N-acyltransferase
   (R)-3-Hydroxytetradecanoyl-[acyl-carrier protein] + UDP-3-N-(3-hydroxytetradecanoyl)-glucose-2,3-diamine -> Acyl carrier protein + H+ + UDP-2,3-bis(3-hydroxytetradecanoyl)glucosediamine  (cytosol)
   Genes: WP_084017102.1

11. Lipid A disaccaride synthase (glucosediaminyl)
   2,3-Bis(3-hydroxytetradecanoyl)-beta-D-glucosediamine 1-phosphate + UDP-2,3-bis(3-hydroxytetradecanoyl)glucosediamine -> H+ + UDP + Lipid A Disaccharide (glucosediaminyl)  (cytosol)
   Genes: WP_084015354.1

12. Tetraacyldisaccharide 4'kinase (glucosediaminyl)
   ATP + Lipid A Disaccharide (glucosediaminyl) -> ADP + H+ + 2,3,2'3'-Tetrakis(beta-hydroxymyristoyl)-D-glucosaminyl-1,6-beta-D-glucosediaminyl 1,4'-bisphosphate  (cytosol)
   Genes: WP_084017410.1

13. 3-deoxy-D-manno-octulosonic acid transferase (glucosediaminyl)
   CMP-3-deoxy-D-manno-octulosonate + 2,3,2'3'-Tetrakis(beta-hydroxymyristoyl)-D-glucosaminyl-1,6-beta-D-glucosediaminyl 1,4'-bisphosphate -> CMP + H+ + KDO-lipid IV(A) (glucosediaminyl)  (cytosol)
   Genes: WP_084017720.1

14. 3-deoxy-D-manno-octulosonic acid transferase (glucosediaminyl)
   CMP-3-deoxy-D-manno-octulosonate + KDO-lipid IV(A) (glucosediaminyl) -> CMP + H+ + KDO(2)-lipid IV(A) (glucosediaminyl)  (cytosol)
   Genes: WP_084017720.1

15. Endotoxin Synthesis (lauroyl transferase) (glucosediaminyl)
   Dodecanoyl-ACP (n-C12:0ACP) + KDO(2)-lipid IV(A) (glucosediaminyl) -> Acyl carrier protein + KDO(2)-lipid IV(A) with laurate (glucosediaminyl)  (cytosol)

16. Endotoxin Synthesis (myristoyl transferase) (glucosediaminyl)
   Myristoyl-ACP (n-C14:0ACP) + KDO(2)-lipid IV(A) with laurate (glucosediaminyl) -> Acyl carrier protein + KDO(2)-lipid (A) (glucosediaminyl)  (cytosol)

17. Heptosyltransferase I (LPS core synthesis) (glucosediaminyl)
   ADP-L-glycero-D-manno-heptose + KDO(2)-lipid (A) (glucosediaminyl) -> ADP + H+ + Heptosyl-kdo2-lipidA (glucosediaminyl)  (cytosol)

18. Heptosyltransferase II (LPS core synthesis) (glucosediaminyl)
   ADP-L-glycero-D-manno-heptose + Heptosyl-kdo2-lipidA (glucosediaminyl) -> ADP + H+ + Heptosyl-heptosyl-kdo2-lipidA (glucosediaminyl)  (cytosol)

19. Glucosyltransferase (LPS core synthesis) (glucosediamine) (glucosyl-(1->4Hep1)-heptosyl-(1->3)-heptosyl-(1->5)-kdo2-lipidA)
   UDPglucose + Heptosyl-heptosyl-kdo2-lipidA (glucosediaminyl) -> H+ + UDP + Glucosyl-heptosyl-heptosyl-kdo2-lipidA (glucosediamine)  (cytosol)
   Genes: WP_084016786.1

20. Heptosyltransferase (LPS core synthesis) (glucosediamine) (heptosyl-(1->3Hep2)-glucosyl-(1->4Hep1)-heptosyl-(1->3)-heptosyl-(1->5)-kdo2-lipidA)
   ADP-L-glycero-D-manno-heptose + Glucosyl-heptosyl-heptosyl-kdo2-lipidA (glucosediamine) -> ADP + H+ + Heptosyl-glucosyl-heptosyl-heptosyl-kdo2-lipidA (glucosediamine)  (cytosol)

21. Geobacter metallireucens modelified lipid A transport via ABC system (periplasm)
   ATP [cytosol] + H2O [cytosol] + Heptosyl-glucosyl-heptosyl-heptosyl-kdo2-lipidA (glucosediamine) [cytosol] -> ADP [cytosol] + H+ [cytosol] + Phosphate [cytosol] + Heptosyl-glucosyl-heptosyl-heptosyl-kdo2-lipidA (glucosediamine) [periplasm]
   Genes: WP_084016778.1

22. 4-amino-4-deoxy-L-arabinotransferase (LPS lipid A modification, periplasmic face of membrane))
   Undecaprenyl phosphate-4-amino-4-deoxy-L-arabinose + Heptosyl-glucosyl-heptosyl-heptosyl-kdo2-lipidA (glucosediamine) -> Undecaprenyl phosphate + 4-Amino-4-deoxy-L-arabinose modified core oligosaccharide lipid A (G. metallireducens, variant 2)  (periplasm)
   Genes: WP_084016642.1

23. G. metallireducens core lipid A transport via ABC system (periplasm to extracellular)
   ATP [cytosol] + H2O [cytosol] + 4-Amino-4-deoxy-L-arabinose modified core oligosaccharide lipid A (G. metallireducens, variant 2) [periplasm] -> ADP [cytosol] + H+ [cytosol] + Phosphate [cytosol] + 4-Amino-4-deoxy-L-arabinose modified core oligosaccharide lipid A (G. metallireducens, variant 2) [extracellular space]

24. Undecaprenyl phosphate transport (cytoplasm to periplasm)
   Undecaprenyl phosphate [periplasm] -> Undecaprenyl phosphate [cytosol]

25. UDP-N-2,N-3-di-(3-hydroxyacyl)glucosediamine pyrophosphatase
   H2O + UDP-2,3-bis(3-hydroxytetradecanoyl)glucosediamine -> 2 H+ + UMP + 2,3-Bis(3-hydroxytetradecanoyl)-beta-D-glucosediamine 1-phosphate  (cytosol)
   Genes: WP_084015430.1

26. UDP-3-O-acetylglucosamine deacetylase, EC 3.5.1.108
   H2O + UDP-3-O-(3-hydroxytetradecanoyl)-N-acetylglucosamine -> Acetate + UDP-3-O-(3-hydroxytetradecanoyl)-D-glucosamine  (cytosol)
   Genes: WP_084017103.1

27. UDP-3-O-(3-hydroxymyristoyl)glucosamine acyltransferase, EC 2.3.1.191
   (R)-3-Hydroxytetradecanoyl-[acyl-carrier protein] + UDP-3-O-(3-hydroxytetradecanoyl)-D-glucosamine -> Acyl carrier protein + H+ + UDP-2,3-bis(3-hydroxytetradecanoyl)glucosamine  (cytosol)
   Genes: WP_084017102.1

28. Lipid A disaccaride synthase, EC 2.4.1.182
   2,3-Bis(3-hydroxytetradecanoyl)-beta-D-glucosaminyl 1-phosphate + UDP-2,3-bis(3-hydroxytetradecanoyl)glucosamine -> H+ + Lipid A Disaccharide + UDP  (cytosol)
   Genes: WP_084015354.1

29. Tetraacyldisaccharide 4'kinase, EC 2.7.1.130
   ATP + Lipid A Disaccharide -> ADP + H+ + 2,3,2'3'-Tetrakis(beta-hydroxymyristoyl)-D-glucosaminyl-1,6-beta-D-glucosamine 1,4'-bisphosphate  (cytosol)
   Genes: WP_084017410.1

30. UDP-sugar hydrolase, EC 3.6.1.54
   H2O + UDP-2,3-bis(3-hydroxytetradecanoyl)glucosamine -> 2 H+ + 2,3-Bis(3-hydroxytetradecanoyl)-beta-D-glucosaminyl 1-phosphate + UMP  (cytosol)
   Genes: WP_084015430.1

31. Endotoxin Synthesis (myristoyl transferase), EC 2.3.1.243
   KDO(2)-lipid IV(A) with laurate + Myristoyl-ACP (n-C14:0ACP) -> Acyl carrier protein + KDO(2)-lipid (A)  (cytosol)

32. Heptosyltransferase I (LPS core synthesis), EC 2.4
   ADP-L-glycero-D-manno-heptose + KDO(2)-lipid (A) -> ADP + H+ + Heptosyl-kdo2-lipidA  (cytosol)

33. Heptosyltransferase II (LPS core synthesis), EC 2
   ADP-L-glycero-D-manno-heptose + Heptosyl-kdo2-lipidA -> ADP + H+ + Heptosyl-heptosyl-kdo2-lipidA  (cytosol)

34. LPS heptose kinase I (LPS core synthesis)
   ATP + Heptosyl-heptosyl-kdo2-lipidA -> ADP + H+ + Phospho-heptosyl-heptosyl-kdo2-lipidA  (cytosol)

35. Heptosyltransferase III (LPS core synthesis)
   ADP-L-glycero-D-manno-heptose + Phospho-heptosyl-heptosyl-kdo2-lipidA -> ADP + H+ + Heptosyl-phospho-heptosyl-heptosyl-kdo2-lipidA  (cytosol)
   Genes: WP_084016555.1

36. LPS heptose kinase II (LPS core synthesis)
   ATP + Heptosyl-phospho-heptosyl-heptosyl-kdo2-lipidA -> ADP + H+ + Phospho-heptosyl-phospho-heptosyl-heptosyl-kdo2-lipidA  (cytosol)

37. 3-deoxy-D-manno-octulosonic acid transferase III (LPS core biosynthesis)
   CMP-3-deoxy-D-manno-octulosonate + Phospho-heptosyl-phospho-heptosyl-heptosyl-kdo2-lipidA -> CMP + H+ + Kdo-phospho-heptosyl-phospho-heptosyl-heptosyl-kdo2-lipidA  (cytosol)

38. Rhamnosyltransferase I (LPS core biosynthesis)
   DTDP-L-rhamnose + Kdo-phospho-heptosyl-phospho-heptosyl-heptosyl-kdo2-lipidA -> DTDP + H+ + Inner core oligosaccharide lipid A (E coli)  (cytosol)
   Genes: WP_084016008.1

39. Glucosyltransferase I (LPS core synthesis)
   Inner core oligosaccharide lipid A (E coli) + UDPglucose -> Glucosyl-inner core oligosaccharide lipid A + H+ + UDP  (cytosol)

40. Galactosyltransferase I (LPS core synthesis)
   Glucosyl-inner core oligosaccharide lipid A + UDPglucose -> Galactosyl-glucosyl-inner core oligosaccharide lipid A + H+ + UDP  (cytosol)
   Genes: WP_084017176.1 or WP_084017177.1

41. Glucosyltransferase II (LPS core synthesis)
   Galactosyl-glucosyl-inner core oligosaccharide lipid A + UDPglucose -> Glucosyl-galactosyl-glucosyl-inner core oligosaccharide lipid A + H+ + UDP  (cytosol)

42. Glucosyltransferase III (LPS core synthesis)
   Glucosyl-galactosyl-glucosyl-inner core oligosaccharide lipid A + UDPglucose -> Glucosyl-glucosyl-galactosyl-glucosyl-inner core oligosaccharide lipid A + H+ + UDP  (cytosol)

43. Heptosyltransferase IV (LPS core synthesis), EC 2.4.1.56
   ADP-L-glycero-D-manno-heptose + Glucosyl-glucosyl-galactosyl-glucosyl-inner core oligosaccharide lipid A -> ADP + Core oligosaccharide lipid A + H+  (cytosol)

44. Core oligosaccharide lipid A transport via ABC system (periplasm)
   ATP [cytosol] + Core oligosaccharide lipid A [cytosol] + H2O [cytosol] -> ADP [cytosol] + H+ [cytosol] + Phosphate [cytosol] + Core oligosaccharide lipid A [periplasm]
   Genes: WP_084017854.1

45. Core oligosaccharide lipid A transport via vector (periplasm to extracellular)
   Core oligosaccharide lipid A [periplasm] -> Core oligosaccharide lipid A [extracellular space]

46. O16 anitgen (x4) ligase (periplasm)
   Core oligosaccharide lipid A + (O16 antigen)x4 undecaprenyl diphosphate -> H+ + (O16 antigen)x4 core oligosaccharide lipid A + Undecaprenyl diphosphate  (periplasm)

47. O16 antigen (x4) core oligosaccharide lipid A transport (periplasm to extracellular)
   (O16 antigen)x4 core oligosaccharide lipid A [periplasm] -> (O16 antigen)x4 core oligosaccharide lipid A [extracellular space]

48. Lipid A transport via ABC system (periplasm)
   ATP [cytosol] + H2O [cytosol] + KDO(2)-lipid (A) [cytosol] -> ADP [cytosol] + H+ [cytosol] + Phosphate [cytosol] + KDO(2)-lipid (A) [periplasm]
   Genes: WP_084016778.1 or WP_084017854.1

49. Phosphoethanolamine transferase (c-C16:1)
   KDO(2)-lipid (A) + Phosphatidylethanolamine (dihexadec-9enoyl, n-C16:1) -> 1,2-Diacyl-sn-glycerol (dihexadec-9-enoyl, n-C16:1) + Phosphoethanolamine KDO(2)-lipid (A)  (periplasm)

50. Phosphoethanolamine lipid A transport via vector (periplasm to extracellular)
   Phosphoethanolamine KDO(2)-lipid (A) [periplasm] -> Phosphoethanolamine KDO(2)-lipid (A) [extracellular space]

51. Phosphoethanolamine transferase (c-C16:1)
   KDO(2)-lipid (A) + Phosphatidylethanolamine (dioctadec-11-enoyl, n-C18:1) -> 1,2-Diacyl-sn-glycerol (dioctadec-11-enoyl, n-C18:1) + Phosphoethanolamine KDO(2)-lipid (A)  (periplasm)

52. Rhamanosyl-N-acetylglucosamyl-undecaprenyl diphosphate O-acetyltransferase (LPS O16 antigen biosynthesis)
   Acetyl-CoA + Rhamanosyl-N-acetylglucosamyl-undecaprenyl diphosphate -> O-acetyl-rhamanosyl-N-acetylglucosamyl-undecaprenyl diphosphate + CoA  (cytosol)
   Genes: WP_084016002.1

53. Glucosyltransferase I (LPS O16 antigen biosynthesis)
   O-acetyl-rhamanosyl-N-acetylglucosamyl-undecaprenyl diphosphate + UDPglucose -> Glucosyl-O-acetyl-rhamanosyl-N-acetylglucosamyl-undecaprenyl diphosphate + H+ + UDP  (cytosol)

54. Galactofuranosyltransferase (LPS O16 antigen biosynthesis)
   Glucosyl-O-acetyl-rhamanosyl-N-acetylglucosamyl-undecaprenyl diphosphate + UDP-D-galacto-1,4-furanose -> Galactofuranosyl-glucosyl-O-acetyl-rhamanosyl-N-acetylglucosamyl-undecaprenyl diphosphate + H+ + UDP  (cytosol)

55. Glucosyltransferase II (LPS O16 antigen biosynthesis)
   Galactofuranosyl-glucosyl-O-acetyl-rhamanosyl-N-acetylglucosamyl-undecaprenyl diphosphate + UDPglucose -> H+ + O16 antigen undecaprenyl diphosphate + UDP  (cytosol)

56. O16 antigen (flippase, cytoplasm to periplasm)
   O16 antigen undecaprenyl diphosphate [cytosol] -> O16 antigen undecaprenyl diphosphate [periplasm]

57. O16 antigen polymerase (periplasm)
   2 O16 antigen undecaprenyl diphosphate -> H+ + (O16 antigen)x2 undecaprenyl diphosphate + Undecaprenyl diphosphate  (periplasm)

58. O16 antigen polymerase (periplasm)
   (O16 antigen)x2 undecaprenyl diphosphate + O16 antigen undecaprenyl diphosphate -> H+ + (O16 antigen)x3 undecaprenyl diphosphate + Undecaprenyl diphosphate  (periplasm)

59. O16 antigen polymerase (periplasm)
   (O16 antigen)x3 undecaprenyl diphosphate + O16 antigen undecaprenyl diphosphate -> H+ + (O16 antigen)x4 undecaprenyl diphosphate + Undecaprenyl diphosphate  (periplasm)

60. Sedoheptulose 7-phosphate isomerase, EC 5.3.1.28
   Sedoheptulose 7-phosphate -> D-Glycero-D-manno-heptose 7-phosphate  (cytosol)

61. D-glycero-D-manno-heptose 7-phosphate kinase
   ATP + D-Glycero-D-manno-heptose 7-phosphate -> ADP + D-Glycero-D-manno-heptose 1,7-bisphosphate + H+  (cytosol)
   Genes: WP_084016832.1

62. D-glycero-D-manno-heptose 1,7-bisphosphate phosphatase
   D-Glycero-D-manno-heptose 1,7-bisphosphate + H2O -> D-Glycero-D-manno-heptose 1-phosphate + Phosphate  (cytosol)

63. D-glycero-D-manno-hepose 1-phosphate adenyltransferase, EC 2.7.7.70
   ATP + D-Glycero-D-manno-heptose 1-phosphate + H+ -> ADP-D-glycero-D-manno-heptose + Diphosphate  (cytosol)
   Genes: WP_084016832.1

64. ADP-D-glycero-D-manno-heptose epimerase, EC 5.1.3.20
   ADP-D-glycero-D-manno-heptose -> ADP-L-glycero-D-manno-heptose  (cytosol)

65. UDP-N-acetylglucosamine 3-dehydrogenase, NAD-dependent
   NAD+ + UDP-N-acetyl-D-glucosamine <-> H+ + NADH + UDP-2-acetamido-2-deoxy-alpha-D-ribo-hexopyranos-3-ulose  (cytosol)
   Genes: WP_084016652.1

66. UDP-2-acetamido-2-deoxy-alpha-D-ribo-hexopyranos-3-ulose 3-aminotransferase
   L-Glutamate + UDP-2-acetamido-2-deoxy-alpha-D-ribo-hexopyranos-3-ulose <-> 2-Oxoglutarate + UDP-2-N-acetylglucose-2,3-diamine  (cytosol)
   Genes: WP_084017721.1

67. UDP-4''-ketopentose:UDP-4-amino-4-deoxy-L-arabinose aminotransferase, EC 2.6.1.87
   L-Glutamate + UDP-4-keto-pyranose <-> 2-Oxoglutarate + Uridine 5''-diphospho-{beta}-4-deoxy-4-amino-L-arabinose  (cytosol)
   Genes: WP_084017508.1

68. UDP-glucuronate C-4'' decarboxylase, EC 1.1.1.305
   NAD+ + UDP-D-glucuronate -> CO2 + NADH + UDP-4-keto-pyranose  (cytosol)

69. Transport (cytoplasm to periplasm)
   Undecaprenyl phosphate-4-amino-4-deoxy-L-arabinose [cytosol] -> Undecaprenyl phosphate-4-amino-4-deoxy-L-arabinose [periplasm]

Subsystem: Lipopolysaccharide Biosynthesis / Recycling